A KEGG organism pathway
Organism: Brachybacterium kimchii (Prokaryotes > Bacteria > Actinomycetota > Brachybacterium)
Genes are placed on KEGG's reference pathway by orthology. The organism may not use every step.

[Reactions]
- 4-Methylcatechol => 2-Hydroxy-5-methyl-cis,cis-muconic semialdehyde. 4-Methylcatechol + Oxygen <=> 2-Hydroxy-5-methyl-cis,cis-muconic semialdehyde (R05295, EC 1.13.11.2). Catalysed by catechol 2,3-dioxygenase: M4486_14140.
- 2-Hydroxy-5-methyl-cis,cis-muconate <=> 2-Oxo-5-methyl-cis-muconate (R05389, EC 5.3.2.6). Catalysed by 4-oxalocrotonate tautomerase: M4486_16770.
- 2,3-Dihydroxytoluene => 2-Hydroxy-6-keto-2,4-heptadienoate. 2,3-Dihydroxytoluene + Oxygen <=> 2-Hydroxy-6-keto-2,4-heptadienoate (R04089, EC 1.13.11.2). Catalysed by catechol 2,3-dioxygenase: M4486_14140.

Name of this pathway: Xylene degradation - Brachybacterium kimchii
KEGG pathway bki00622
Class: Metabolism > Xenobiotics biodegradation and metabolism
